A KEGG organism pathway
Organism: Romboutsia ilealis (Prokaryotes > Bacteria > Clostridia > Romboutsia)
The steps and any description are KEGG's general ones. This genome's genes are matched to them by orthology.
Only part of this genome's gene assignments is listed here.

Reactions
- D-Fructose => D-Fructose 6-phosphate. ATP + D-Fructose <=> ADP + D-Fructose 6-phosphate (R00760, EC 2.7.1.4). Catalysed by fructokinase: CRIB_1458.
- D-Fructose 6-phosphate => D-Fructose 1,6-bisphosphate. ATP + D-Fructose 6-phosphate <=> ADP + D-Fructose 1,6-bisphosphate (R00756, EC 2.7.1.11). Catalysed by 6-phosphofructokinase 1: CRIB_104.
- D-Fructose 1,6-bisphosphate => D-Fructose 6-phosphate. D-Fructose 1,6-bisphosphate + H2O <=> D-Fructose 6-phosphate + Orthophosphate (R00762, EC 3.1.3.11). Catalysed by fructose-1,6-bisphosphatase II: CRIB_46; fructose-1,6-bisphosphatase III: CRIB_2020.
- D-Fructose 1,6-bisphosphate <=> D-Glyceraldehyde 3-phosphate. D-Fructose 1,6-bisphosphate <=> Glycerone phosphate + D-Glyceraldehyde 3-phosphate (R01068, EC 4.1.2.13). Catalysed by fructose-bisphosphate aldolase, class II: CRIB_2223.
- D-Glyceraldehyde 3-phosphate <=> Glycerone phosphate (R01015, EC 5.3.1.1). Catalysed by triosephosphate isomerase (TIM): CRIB_189.
- D-Fructose 1-phosphate <=> Glycerone phosphate + D-Glyceraldehyde (R02568, EC 4.1.2.13). Catalysed by fructose-bisphosphate aldolase, class II: CRIB_2223.
- L-Rhamnulose => L-Rhamnulose 1-phosphate. ATP + L-Rhamnulose <=> ADP + L-Rhamnulose 1-phosphate (R03014, EC 2.7.1.5). Catalysed by rhamnulokinase: CRIB_1297.
- L-Fucose <=> L-Fuculose (R03163, EC 5.3.1.25, 5.3.1.3). Catalysed by L-fucose/D-arabinose isomerase: CRIB_1298.
- L-Fuculose 1-phosphate => (S)-Lactaldehyde + Glycerone phosphate. L-Fuculose 1-phosphate <=> Glycerone phosphate + (S)-Lactaldehyde (R02262, EC 4.1.2.17). Catalysed by L-fuculose-phosphate aldolase: CRIB_1295.
- D-Allose 6-phosphate <=> D-Allulose 6-phosphate (R09030, EC 5.3.1.6). Catalysed by ribose 5-phosphate isomerase B: CRIB_55.
- alpha-L-Fucopyranose <=> beta-L-Fucopyranose (R10764, EC 5.1.3.29). Catalysed by L-fucose mutarotase: CRIB_1296.

This pathway is Fructose and mannose metabolism - Romboutsia ilealis.
KEGG pathway ril00051
Class: Metabolism > Carbohydrate metabolism
